Cytoskeleton organisation > microfilament network > actin polymerisation > SCAR/WAVE ARP2/3-activating complex > component SCAR
Salvia bowleyana, MapMan bin assignment (PLAZA 5.0)

Identifier: 20.2.2.2.4
Parent bin: Cytoskeleton organisation > microfilament network > actin polymerisation > SCAR/WAVE ARP2/3-activating complex

Genes assigned to this bin (4):
SalBow4G0628, SalBow5G0498, SalBow7G2421, SalBow8G4889
